Pathway: O-Antigen repeat unit biosynthesis - Acetilactobacillus jinshanensis
KEGG pathway lji00542
Organism: Acetilactobacillus jinshanensis (Prokaryotes > Bacteria > Bacilli > Acetilactobacillus)
Projected from a reference pathway through KEGG orthologs, so not all of it need apply to this organism.
Class: Metabolism > Glycan biosynthesis and metabolism

O-antigen is a repetitive glycan polymer synthesized as the most variable part in the lipopolysaccharide (LPS) biosynthesis (map00541). Structural diversity of O-antigen repeat units results from genetic diversity as summarized here for completely sequenced Escherichia coli genomes, many of which are for pathogenic strains.

## Genes
ELX58_06860: undecaprenyl/decaprenyl-phosphate alpha-N-acetylglucosaminyl 1-phosphate transferase [K02851; EC 2.7.8.33, 2.7.8.35]
